MapMan bin: Protein homeostasis > ubiquitin-proteasome system > ubiquitin-fold protein conjugation > ubiquitin conjugation (ubiquitylation) > ubiquitin-ligase E3 activities > RING-domain E3 ligase activities > RING-HC-class E3 ligase
Species: Trochodendron aralioides
Database: MapMan bin assignment (PLAZA 5.0)
Identifier: 19.2.2.1.4.3.2
Parent bin: Protein homeostasis > ubiquitin-proteasome system > ubiquitin-fold protein conjugation > ubiquitin conjugation (ubiquitylation) > ubiquitin-ligase E3 activities > RING-domain E3 ligase activities

Genes assigned to this bin (52):
- TAR622G0450
- TAR633G1196
- TAR371G1208
- TAR633G1852
- TAR627G0130
- TAR626G0922
- TAR369G0160
- TAR623G1638
- TAR374G0894
- TAR629G2959
- TAR362G1190
- TAR629G1163
- TAR374G0699
- TAR374G1614
- TAR633G1576
- TAR624G0984
- TAR627G1098
- TAR374G1248
- TAR629G1129
- TAR624G1001
- TAR633G1108
- TAR375G0318
- TAR633G0036
- TAR622G0511
- TAR365G0526
- TAR627G0036
- TAR622G1252
- TAR636G1065
- TAR374G1704
- TAR623G1107
- TAR627G0529
- TAR627G0585
- TAR629G2954
- TAR374G0739
- TAR624G0647
- TAR369G0419
- TAR375G0817
- TAR623G0612
- TAR624G0147
- TAR633G0638
- TAR626G1882
- TAR629G0793
- TAR629G2266
- TAR383G0440
- TAR629G1797
- TAR625G1459
- TAR416G0002
- TAR381G0655
- TAR371G0603
- TAR381G0092
- TAR362G0768
- TAR633G0029
